Protein lipoylation via endogenous pathway in Neomicrococcus lactis

Class: Protein modification. Proteins placed by automatic annotation (unreviewed entries).

Sub-pathway: protein N(6)-(lipoyl)lysine from octanoyl-[acyl-carrier-protein]
Step 1 of 2: lipoyl(octanoyl) transferase (EC 2.3.1.181). Genes: lipB (BKA12_000376, A0A7W8Y995)
  octanoyl-[ACP] + L-lysyl-[protein] = N(6)-octanoyl-L-lysyl-[protein] + holo-[ACP] + H(+) [RHEA:17665]
Step 2 of 2: lipoyl synthase (EC 2.8.1.8). Genes: lipA (BKA12_000375, A0A7W8Y9T4)
  [[Fe-S] cluster scaffold protein carrying a second [4Fe-4S](2+) cluster] + N(6)-octanoyl-L-lysyl-[protein] + 2 oxidized [2Fe-2S]-[ferredoxin] + 2 S-adenosyl-L-methionine + 4 H(+) = [[Fe-S] cluster scaffold protein] + N(6)-[(R)-dihydrolipoyl]-L-lysyl-[protein] + 4 Fe(3+) + 2 hydrogen sulfide + 2 5'-deoxyadenosine + 2 L-methionine + 2 reduced [2Fe-2S]-[ferredoxin] [RHEA:16585]
